Organism: Pan paniscus
Source: Rat Genome Database Pathway Ontology annotations
Evidence codes: ISO sequence orthology

Genes annotated directly (3):
- FLT1 (fms related receptor tyrosine kinase 1): ISO from SMPDB
- KDR (kinase insert domain receptor): ISO from SMPDB
- VEGFA (vascular endothelial growth factor A): ISO from SMPDB

Pathway: bevacizumab pharmacodynamics pathway
The pathway of bevacizumab-target interaction and of the biochemical or physiological responses to drug. The drug is an inhibitor of VEGF and is used in the treatment of several types of cancers such as for instance renal cell carcinoma. VEGF is a target of hypoxia inducible factor pathway, which is constitutively active in the condition.  Genetic variations can result in changes in drug availability and can cause differences in the response of the organism to the drug.
Identifier: PW:0001122
Parent terms: is a bevacizumab drug pathway
